Pathway: Valine, leucine and isoleucine biosynthesis - Moritella marina
KEGG pathway mmaa00290
Organism: Moritella marina (Prokaryotes > Bacteria > other Gammaproteobacteria > Moritella)
Derived from the reference map by orthology, which does not show that the pathway is active here.
Only part of this genome's gene assignments is listed here.
Class: Metabolism > Amino acid metabolism

[Valine/isoleucine biosynthesis, pyruvate => valine / 2-oxobutanoate => isoleucine (module M00019, complete in this genome)]
1. Pyruvate => (S)-2-Acetolactate. (S)-2-Acetolactate + CO2 <=> 2 Pyruvate (R00226, EC 2.2.1.6). Catalysed by acetolactate synthase I/II/III large subunit: FR932_14790, FR932_18115; acetolactate synthase I/III small subunit: ilvN (FR932_14785); acetolactate synthase II small subunit: ilvM (FR932_18120).
2. (S)-2-Acetolactate <=> 3-Hydroxy-3-methyl-2-oxobutanoic acid (R05071, EC 1.1.1.86). Catalysed by ketol-acid reductoisomerase: ilvC (FR932_18185).
3. 3-Hydroxy-3-methyl-2-oxobutanoic acid <=> (R)-2,3-Dihydroxy-3-methylbutanoate. (R)-2,3-Dihydroxy-3-methylbutanoate + NADP+ <=> 3-Hydroxy-3-methyl-2-oxobutanoic acid + NADPH + H+ (R04440, EC 1.1.1.86). Catalysed by ketol-acid reductoisomerase: ilvC.
- Alternative to steps 2-3: (S)-2-Acetolactate => (R)-2,3-Dihydroxy-3-methylbutanoate. (R)-2,3-Dihydroxy-3-methylbutanoate + NADP+ <=> (S)-2-Acetolactate + NADPH + H+ (R04439, EC 1.1.1.86). Catalysed by ketol-acid reductoisomerase: ilvC.
4. (R)-2,3-Dihydroxy-3-methylbutanoate => 3-Methyl-2-oxobutanoic acid. (R)-2,3-Dihydroxy-3-methylbutanoate <=> 3-Methyl-2-oxobutanoic acid + H2O (R04441, EC 4.2.1.9). Catalysed by dihydroxy-acid dehydratase: ilvD (FR932_18130).
5. 3-Methyl-2-oxobutanoic acid => L-Valine. L-Valine + 2-Oxoglutarate <=> 3-Methyl-2-oxobutanoic acid + L-Glutamate (R01214, EC 2.6.1.42). Catalysed by branched-chain amino acid aminotransferase: FR932_18125.
6. New starting compound: 2-Oxobutanoate => (S)-2-Aceto-2-hydroxybutanoate. Pyruvate + 2-Oxobutanoate <=> (S)-2-Aceto-2-hydroxybutanoate + CO2 (R08648, EC 2.2.1.6). Catalysed by acetolactate synthase I/II/III large subunit: FR932_14790, FR932_18115; acetolactate synthase I/III small subunit: ilvN; acetolactate synthase II small subunit: ilvM.
7. (S)-2-Aceto-2-hydroxybutanoate <=> (R)-3-Hydroxy-3-methyl-2-oxopentanoate (R05069, EC 1.1.1.86). Catalysed by ketol-acid reductoisomerase: ilvC.
8. (R)-3-Hydroxy-3-methyl-2-oxopentanoate <=> (R)-2,3-Dihydroxy-3-methylpentanoate. (R)-2,3-Dihydroxy-3-methylpentanoate + NADP+ <=> (R)-3-Hydroxy-3-methyl-2-oxopentanoate + NADPH + H+ (R05068, EC 1.1.1.86). Catalysed by ketol-acid reductoisomerase: ilvC.
9. (R)-2,3-Dihydroxy-3-methylpentanoate => (S)-3-Methyl-2-oxopentanoic acid. (R)-2,3-Dihydroxy-3-methylpentanoate <=> (S)-3-Methyl-2-oxopentanoic acid + H2O (R05070, EC 4.2.1.9). Catalysed by dihydroxy-acid dehydratase: ilvD.
10. (S)-3-Methyl-2-oxopentanoic acid => L-Isoleucine. L-Isoleucine + 2-Oxoglutarate <=> (S)-3-Methyl-2-oxopentanoic acid + L-Glutamate (R02199, EC 2.6.1.42). Catalysed by branched-chain amino acid aminotransferase: FR932_18125.

[Isoleucine biosynthesis, pyruvate => 2-oxobutanoate (module M00535, complete in this genome)]
1. Pyruvate => (R)-2-Methylmalate. Acetyl-CoA + Pyruvate + H2O <=> (R)-2-Methylmalate + CoA (R07399, EC 2.3.3.21). Catalysed by (R)-citramalate synthase: FR932_05050.
2. (R)-2-Methylmalate => 2-Methylmaleate. (R)-2-Methylmalate <=> 2-Methylmaleate + H2O (R03896, EC 4.2.1.35). Catalysed by 3-isopropylmalate/(R)-2-methylmalate dehydratase large subunit: leuC (FR932_05060); 3-isopropylmalate/(R)-2-methylmalate dehydratase small subunit: leuD (FR932_05055).
3. 2-Methylmaleate => D-erythro-3-Methylmalate. 2-Methylmaleate + H2O <=> D-erythro-3-Methylmalate (R03898, EC 4.2.1.35). Catalysed by 3-isopropylmalate/(R)-2-methylmalate dehydratase large subunit: leuC; 3-isopropylmalate/(R)-2-methylmalate dehydratase small subunit: leuD.
4. D-erythro-3-Methylmalate => 2-Oxobutanoate. 2-Oxobutanoate + CO2 + NADH + H+ <=> D-erythro-3-Methylmalate + NAD+ (R00994, EC 1.1.1.85). Catalysed by 3-isopropylmalate dehydrogenase: leuB (FR932_14815).

[Leucine biosynthesis, 2-oxoisovalerate => 2-oxoisocaproate (module M00432, complete in this genome)]
1. 3-Methyl-2-oxobutanoic acid + Acetyl-CoA => alpha-Isopropylmalate. alpha-Isopropylmalate + CoA <=> Acetyl-CoA + 3-Methyl-2-oxobutanoic acid + H2O (R01213, EC 2.3.3.13). Catalysed by 2-isopropylmalate synthase: leuA (FR932_14810), leuA (FR932_17650).
2. alpha-Isopropylmalate <=> (2R,3S)-3-Isopropylmalate. alpha-Isopropylmalate <=> 2-Isopropylmaleate + H2O (R03968, EC 4.2.1.33). Catalysed by 3-isopropylmalate/(R)-2-methylmalate dehydratase large subunit: leuC; 3-isopropylmalate/(R)-2-methylmalate dehydratase small subunit: leuD. Then: (2R,3S)-3-Isopropylmalate <=> 2-Isopropylmaleate + H2O (R04001, EC 4.2.1.33). Catalysed by 3-isopropylmalate/(R)-2-methylmalate dehydratase large subunit: leuC; 3-isopropylmalate/(R)-2-methylmalate dehydratase small subunit: leuD.
3. (2R,3S)-3-Isopropylmalate => 4-Methyl-2-oxopentanoate. (2R,3S)-3-Isopropylmalate + NAD+ <=> (2S)-2-Isopropyl-3-oxosuccinate + NADH + H+ (R04426, EC 1.1.1.85). Catalysed by 3-isopropylmalate dehydrogenase: leuB. Then: 4-Methyl-2-oxopentanoate + CO2 <=> (2S)-2-Isopropyl-3-oxosuccinate (R01652). Non-enzymatic.

[Further reactions]
- L-Threonine => 2-Oxobutanoate. L-Threonine <=> 2-Oxobutanoate + Ammonia (R00996, EC 4.3.1.19). Catalysed by threonine dehydratase: ilvA (FR932_18150).
- 3-Methyl-2-oxobutanoic acid <=> L-Valine. L-Valine + Pyruvate <=> 3-Methyl-2-oxobutanoic acid + L-Alanine (R01215, EC 2.6.1.66). Catalysed by valine--pyruvate aminotransferase: FR932_17890; alanine-synthesizing transaminase: FR932_01620.
- 3-Methyl-2-oxobutanoic acid => L-Valine. L-Valine + H2O + NAD+ <=> 3-Methyl-2-oxobutanoic acid + Ammonia + NADH + H+ (R01434, EC 1.4.1.9). Catalysed by leucine dehydrogenase: FR932_08360.
- (S)-3-Methyl-2-oxopentanoic acid => L-Isoleucine. L-Isoleucine + NAD+ + H2O <=> (S)-3-Methyl-2-oxopentanoic acid + Ammonia + NADH + H+ (R02196, EC 1.4.1.9). Catalysed by leucine dehydrogenase: FR932_08360.
- L-Leucine <=> 4-Methyl-2-oxopentanoate. L-Leucine + H2O + NAD+ <=> 4-Methyl-2-oxopentanoate + Ammonia + NADH + H+ (R01088, EC 1.4.1.9). Catalysed by leucine dehydrogenase: FR932_08360.
- L-Leucine <=> 4-Methyl-2-oxopentanoate. L-Leucine + 2-Oxoglutarate <=> 4-Methyl-2-oxopentanoate + L-Glutamate (R01090, EC 2.6.1.42). Catalysed by branched-chain amino acid aminotransferase: FR932_18125.

[Modules complete in this genome]
- Valine/isoleucine biosynthesis, pyruvate => valine / 2-oxobutanoate => isoleucine (M00019)
- Isoleucine biosynthesis, pyruvate => 2-oxobutanoate (M00535)
- Isoleucine biosynthesis, threonine => 2-oxobutanoate => isoleucine (M00570)
- Leucine biosynthesis, 2-oxoisovalerate => 2-oxoisocaproate (M00432)
